Protein lipoylation via endogenous pathway in Thalassotalea litorea

Class: Protein modification. Proteins placed by automatic annotation (unreviewed entries).

Sub-pathway: protein N(6)-(lipoyl)lysine from octanoyl-[acyl-carrier-protein]
Step 1 of 2: lipoyl(octanoyl) transferase (EC 2.3.1.181). Genes: lipB (FE810_01870, A0A5R9IQB0)
  octanoyl-[ACP] + L-lysyl-[protein] = N(6)-octanoyl-L-lysyl-[protein] + holo-[ACP] + H(+) [RHEA:17665]
Step 2 of 2: lipoyl synthase (EC 2.8.1.8). Genes: lipA (FE810_01875, A0A5R9IWF7)
  [[Fe-S] cluster scaffold protein carrying a second [4Fe-4S](2+) cluster] + N(6)-octanoyl-L-lysyl-[protein] + 2 oxidized [2Fe-2S]-[ferredoxin] + 2 S-adenosyl-L-methionine + 4 H(+) = [[Fe-S] cluster scaffold protein] + N(6)-[(R)-dihydrolipoyl]-L-lysyl-[protein] + 4 Fe(3+) + 2 hydrogen sulfide + 2 5'-deoxyadenosine + 2 L-methionine + 2 reduced [2Fe-2S]-[ferredoxin] [RHEA:16585]
